A KEGG organism pathway
Organism: Paracoccus contaminans (Prokaryotes > Bacteria > Alphaproteobacteria > Paracoccus)
The steps and any description are KEGG's general ones. This genome's genes are matched to them by orthology.

Reactions:
- Geranylgeranyl diphosphate => Prephytoene diphosphate. 2 Geranylgeranyl diphosphate <=> Diphosphate + Prephytoene diphosphate (R02065, EC 2.5.1.32). Catalysed by 15-cis-phytoene synthase: B0A89_00675.
- Prephytoene diphosphate => 15-cis-Phytoene. Prephytoene diphosphate <=> Diphosphate + 15-cis-Phytoene (R04218, EC 2.5.1.32). Catalysed by 15-cis-phytoene synthase: B0A89_00675.
- Prephytoene diphosphate => 15-cis-Phytoene. Prephytoene diphosphate <=> all-trans-Phytoene + Diphosphate (R07270, EC 2.5.1.32). Catalysed by 15-cis-phytoene synthase: B0A89_00675.

The pathway described above: Carotenoid biosynthesis - Paracoccus contaminans
KEGG pathway pcon00906
Class: Metabolism > Metabolism of terpenoids and polyketides
